L-tryptophan biosynthesis in Cohnella zeiphila

Class: Amino-acid biosynthesis. Proteins placed by automatic annotation (unreviewed entries).

Sub-pathway: L-tryptophan from chorismate
Step 1 of 5: anthranilate synthase (EC 4.1.3.27). Genes: trpE (H7C18_33040, A0A7X0STE0)
  chorismate + L-glutamine = anthranilate + pyruvate + L-glutamate + H(+) [RHEA:21732]
Step 2 of 5: anthranilate phosphoribosyltransferase (EC 2.4.2.18). Genes: trpD (H7C18_33035, A0A7X0STD1)
  N-(5-phospho-beta-D-ribosyl)anthranilate + diphosphate = 5-phospho-alpha-D-ribose 1-diphosphate + anthranilate [RHEA:11768]
Step 3 of 5: phosphoribosylanthranilate isomerase (EC 5.3.1.24). Genes: trpF (H7C18_33025, A0A7X0VZH8)
  N-(5-phospho-beta-D-ribosyl)anthranilate = 1-(2-carboxyphenylamino)-1-deoxy-D-ribulose 5-phosphate [RHEA:21540]
Step 4 of 5: indole-3-glycerol-phosphate synthase (EC 4.1.1.48). Genes: trpC (H7C18_33030, A0A7X0STK9)
  1-(2-carboxyphenylamino)-1-deoxy-D-ribulose 5-phosphate + H(+) = (1S,2R)-1-C-(indol-3-yl)glycerol 3-phosphate + CO2 + H2O [RHEA:23476]
Step 5 of 5: tryptophan synthase (EC 4.2.1.20). Genes: trpB (H7C18_33020, A0A7X0VYV2), trpA (H7C18_33015, A0A7X0W162)
  (1S,2R)-1-C-(indol-3-yl)glycerol 3-phosphate + L-serine = D-glyceraldehyde 3-phosphate + L-tryptophan + H2O [RHEA:10532]
